Target: CSTPP1
Organism: Homo sapiens
Evidence: text mining, prediction, high-throughput screens or automatic expansion of pathway diagrams; not curated as such by hand
Identifier: Q9H6J7
Protein name: Centriolar satellite-associated tubulin polyglutamylase complex regulator 1

Text-mined or predicted regulation:
1. Transcription factors without a cited paper, each regulates transcription of CSTPP1: CEBPA, CTCF, EGR1, EPAS1, ESR1, ETS1, FOS, FOXA1, GATA2, HNF4A, MITF, PRDM14, SOX2, SPI1, STAT1, TAL1, TFAP2C [PAZAR, DoRothEA confidence D]; EP300 [ENCODE-distal]; GATA3 [HOCOMOCO, PAZAR, DoRothEA confidence C]